AMP biosynthesis via salvage pathway in Acinetobacter tianfuensis

Class: Purine metabolism. Proteins placed by automatic annotation (unreviewed entries).

Sub-pathway: AMP from ADP
Step 1 of 1: adenylate kinase (EC 2.7.4.3). Genes: adk (D7V32_00765, A0A3A8EI63)
  AMP + ATP = 2 ADP [RHEA:12973]
